XMP biosynthesis via salvage pathway in Bifidobacterium tsurumiense

Class: Purine metabolism. Proteins placed by automatic annotation (unreviewed entries).

Sub-pathway: XMP from xanthine
Step 1 of 1: xanthine phosphoribosyltransferase (EC 2.4.2.22). Genes: xpt (BITS_1078, A0A087EDT7)
  XMP + diphosphate = xanthine + 5-phospho-alpha-D-ribose 1-diphosphate [RHEA:10800]
